L-isoleucine biosynthesis in Streptomyces viridochromogenes DSM 40736

Class: Amino-acid biosynthesis. Proteins placed by automatic annotation (unreviewed entries).

Sub-pathway: 2-oxobutanoate from pyruvate
Step 1 of 3: (R)-citramalate synthase (EC 2.3.3.21). Genes: SSQG_05586 (D9XIV3)
  pyruvate + acetyl-CoA + H2O = (3R)-citramalate + CoA + H(+) [RHEA:19045]

Sub-pathway: L-isoleucine from 2-oxobutanoate
Step 1 of 4: acetolactate synthase (EC 2.2.1.6). Genes: SSQG_05562 (D9XHM5), SSQG_05563 (D9XHM6)
  2 pyruvate + H(+) = (2S)-2-acetolactate + CO2 [RHEA:25249]
Step 2 of 4: ketol-acid reductoisomerase (NADP(+)) (EC 1.1.1.86); ketol-acid reductoisomerase [NAD(P)(+)] (EC 1.1.1.383). Genes: ilvC (SSQG_05564, D9XHM7)
  (2R)-2,3-dihydroxy-3-methylbutanoate + NADP(+) = (2S)-2-acetolactate + NADPH + H(+) [RHEA:22068]
  (2R,3R)-2,3-dihydroxy-3-methylpentanoate + NADP(+) = (S)-2-ethyl-2-hydroxy-3-oxobutanoate + NADPH + H(+) [RHEA:13493]
Step 3 of 4: dihydroxy-acid dehydratase (EC 4.2.1.9). Genes: ilvD (SSQG_04447, D9X5G6)
  (2R)-2,3-dihydroxy-3-methylbutanoate = 3-methyl-2-oxobutanoate + H2O [RHEA:24809]
  (2R,3R)-2,3-dihydroxy-3-methylpentanoate = (S)-3-methyl-2-oxopentanoate + H2O [RHEA:27694]
Step 4 of 4: branched-chain-amino-acid transaminase (EC 2.6.1.42). Genes: SSQG_05578 (D9XIU5)
  L-isoleucine + 2-oxoglutarate = (S)-3-methyl-2-oxopentanoate + L-glutamate [RHEA:24801]
  L-leucine + 2-oxoglutarate = 4-methyl-2-oxopentanoate + L-glutamate [RHEA:18321]
  L-valine + 2-oxoglutarate = 3-methyl-2-oxobutanoate + L-glutamate [RHEA:24813]
